UDP-alpha-D-glucuronate biosynthesis in Streptococcus merionis

Class: Nucleotide-sugar biosynthesis. Proteins placed by automatic annotation (unreviewed entries).

Sub-pathway: UDP-alpha-D-glucuronate from UDP-alpha-D-glucose
Step 1 of 1: UDP-glucose 6-dehydrogenase (EC 1.1.1.22). Genes: ugd (SAMEA4412692_00974, A0A239SSP4)
  UDP-alpha-D-glucose + 2 NAD(+) + H2O = UDP-alpha-D-glucuronate + 2 NADH + 3 H(+) [RHEA:23596]
